Spermidine biosynthesis in Paraburkholderia tuberum

Class: Amine and polyamine biosynthesis. Proteins placed by automatic annotation (unreviewed entries).

Sub-pathway: spermidine from putrescine
Step 1 of 1: spermidine synthase (EC 2.5.1.16). Genes: speE (SAMN05445850_1051, A0A1H1C0L0)
  S-adenosyl 3-(methylsulfanyl)propylamine + putrescine = S-methyl-5'-thioadenosine + spermidine + H(+) [RHEA:12721]
